Coenzyme A biosynthesis in Blautia wexlerae

Class: Cofactor biosynthesis. Proteins placed by automatic annotation (unreviewed entries).

Sub-pathway: CoA from (R)-pantothenate
Step 1 of 5: pantothenate kinase (EC 2.7.1.33). Genes: coaX (BWLFYP14_00101, A0A174DZW2)
  (R)-pantothenate + ATP = (R)-4'-phosphopantothenate + ADP + H(+) [RHEA:16373]
Step 3 of 5: phosphopantothenoylcysteine decarboxylase (EC 4.1.1.36); phosphopantothenate--cysteine ligase (CTP) (EC 6.3.2.5). Genes: coaBC (BWLFYP14_00100, A0A174DZZ8)
  N-[(R)-4-phosphopantothenoyl]-L-cysteine + H(+) = (R)-4'-phosphopantetheine + CO2 [RHEA:16793]
  (R)-4'-phosphopantothenate + L-cysteine + CTP = N-[(R)-4-phosphopantothenoyl]-L-cysteine + CMP + diphosphate + H(+) [RHEA:19397]
Step 4 of 5: pantetheine-phosphate adenylyltransferase (EC 2.7.7.3). Genes: coaD (BWLFYP14_02506, A0A564WVS2)
  (R)-4'-phosphopantetheine + ATP + H(+) = 3'-dephospho-CoA + diphosphate [RHEA:19801]
Step 5 of 5: dephospho-CoA kinase (EC 2.7.1.24). Genes: coaE (BWLFYP14_00143, A0A174DW17)
  3'-dephospho-CoA + ATP = ADP + CoA + H(+) [RHEA:18245]
